Dimethylallyl diphosphate biosynthesis in Rodentibacter genomosp. 2

Class: Isoprenoid biosynthesis. Proteins placed by automatic annotation (unreviewed entries).

Sub-pathway: dimethylallyl diphosphate from (2E)-4-hydroxy-3-methylbutenyl diphosphate
Step 1 of 1: 4-hydroxy-3-methylbut-2-enyl diphosphate reductase (EC 1.17.7.4). Genes: ispH (BKK55_08865, A0A1V3JCY9)
  isopentenyl diphosphate + 2 oxidized [2Fe-2S]-[ferredoxin] + H2O = (2E)-4-hydroxy-3-methylbut-2-enyl diphosphate + 2 reduced [2Fe-2S]-[ferredoxin] + 2 H(+) [RHEA:24488]
  dimethylallyl diphosphate + 2 oxidized [2Fe-2S]-[ferredoxin] + H2O = (2E)-4-hydroxy-3-methylbut-2-enyl diphosphate + 2 reduced [2Fe-2S]-[ferredoxin] + 2 H(+) [RHEA:24825]
